Ergothioneine biosynthesis in Mycobacterium marinum M

Class: Amino-acid biosynthesis. Proteins placed by automatic annotation (unreviewed entries).

Member: glutamate--cysteine ligase (EC 6.3.2.2). Genes: gshA (MMAR_5215, B2HKC3)
  L-cysteine + L-glutamate + ATP = gamma-L-glutamyl-L-cysteine + ADP + phosphate + H(+) [RHEA:13285]
Member: L-histidine N(alpha)-methyltransferase (EC 2.1.1.44). Genes: egtD (MMAR_5212, B2HKC0)
  L-histidine + 3 S-adenosyl-L-methionine = hercynine + 3 S-adenosyl-L-homocysteine + 3 H(+) [RHEA:38471]
Member: gamma-glutamyl hercynylcysteine S-oxide synthase (EC 1.14.99.50). Genes: egtB (MMAR_5214, B2HKC2)
  gamma-L-glutamyl-L-cysteine + hercynine + O2 = gamma-L-glutamyl-hercynylcysteine S-oxide + H2O [RHEA:42672]
Member: gamma-glutamyl hercynylcysteine S-oxide hydrolase (EC 3.5.1.118). Genes: egtC (MMAR_5213, B2HKC1)
  gamma-L-glutamyl-hercynylcysteine S-oxide + H2O = S-(hercyn-2-yl)-L-cysteine S-oxide + L-glutamate [RHEA:42684]
Member: hercynylcysteine S-oxide lyase (EC 4.4.1.36). Genes: csdB (MMAR_5211, B2HKB9)
  S-(hercyn-2-yl)-L-cysteine S-oxide + AH2 + H(+) = ergothioneine + pyruvate + A + NH4(+) [RHEA:42688]
